Pseudomonas plecoglossicida Pp2018
==================================

Carbohydrate-active enzymes of this genome, by CAZy family (locus or protein name [GenBank protein]).
Taxonomy ID: 70775
Lineage: cellular organisms; Bacteria; Pseudomonadati; Pseudomonadota; Gammaproteobacteria; Pseudomonadales; Pseudomonadaceae; Pseudomonas; Pseudomonas putida group
Glycoside Hydrolases (GH) in 36 proteins; GlycosylTransferases (GT) in 44 proteins; Polysaccharide Lyases (PL) in 1 proteins; Carbohydrate Esterases (CE) in 2 proteins; Auxiliary Activitys (AA) in 1 proteins; Carbohydrate-Binding Modules (CBM) in 9 proteins

GH3 (2): ACNI2M_17575 (NagZ) [YCZ48538.1]; ACNI2M_20710 (BglX) [YCZ45223.1]
GH5 (1): ACNI2M_19690 [YCZ45036.1]
GH8 (1): ACNI2M_00680 (BcsZ) [YCZ46266.1]
GH13 (4): ACNI2M_13800 (TreS) [YCZ44008.1]; ACNI2M_15950 (TreS) [YCZ44389.1]; ACNI2M_15955 [YCZ44390.1]; ACNI2M_15920 [YCZ44383.1]
GH17 (1): ACNI2M_19445 [YCZ44999.1]
GH17+GT2 (1): ACNI2M_06075 [YCZ47236.1]
GH19 (2): ACNI2M_16915 [YCZ44547.1]; ACNI2M_14610 (fragment) [YCZ44150.1]
GH23 (5): ACNI2M_11805 [YCZ48275.1]; ACNI2M_05625 (MltF) [YCZ47151.1]; ACNI2M_17645 [YCZ44687.1]; ACNI2M_09505 [YCZ47867.1]; ACNI2M_16255 [YCZ44442.1]
GH23+CBM50+CBM50 (1): ACNI2M_08670 [YCZ47714.1]
GH24 (1): ACNI2M_17265 [YCZ44615.1]
GH50 (1): ACNI2M_20155 [YCZ45121.1]
GH73 (1): ACNI2M_07600 (FlgJ) [YCZ47513.1]
GH77 (1): ACNI2M_15915 (MalQ) [YCZ44382.1]
GH102 (1): ACNI2M_02210 [YCZ46542.1]
GH103 (2): ACNI2M_22725 [YCZ45582.1]; ACNI2M_22760 (MltB) [YCZ45589.1]
GH148 (1): ACNI2M_13285 [YCZ43916.1]
GH186 (1): ACNI2M_01940 [YCZ46495.1]
GHnc (4): ACNI2M_18570 (MltG) [YCZ44850.1]; ACNI2M_12025 [YCZ48312.1]; ACNI2M_05100 [YCZ47054.1]; ACNI2M_22755 [YCZ45588.1]
GT2 (9): ACNI2M_21495 (Alg8) [YCZ45362.1]; ACNI2M_20445 [YCZ45174.1]; ACNI2M_13260 [YCZ43911.1]; ACNI2M_00670 (BcsA) [YCZ46265.1]; ACNI2M_12390 [YCZ48373.1]; ACNI2M_07650 [YCZ47522.1]; ACNI2M_13250 [YCZ43909.1]; ACNI2M_01945 (MdoH) [YCZ46496.1]; ACNI2M_13230 [YCZ43907.1]
GT2+GTnc+GTnc (1): ACNI2M_07615 [YCZ47516.1]
GT4 (9): ACNI2M_17680 [YCZ44694.1]; ACNI2M_13235 [YCZ43908.1]; ACNI2M_19165 (fragment) [YCZ44949.1]; ACNI2M_04110 [YCZ46879.1]; ACNI2M_02360 [YCZ46571.1]; ACNI2M_19170 (fragment) [YCZ44950.1]; ACNI2M_02385 [YCZ46576.1]; ACNI2M_20895 [YCZ45254.1]; ACNI2M_23995 [YCZ45812.1]
GT5 (1): ACNI2M_15905 (GlgA) [YCZ44380.1]
GT9 (2): ACNI2M_24000 (WaaC) [YCZ45813.1]; ACNI2M_24005 (WaaF) [YCZ45814.1]
GT19 (1): ACNI2M_06190 (LpxB) [YCZ47257.1]
GT26 (1): ACNI2M_13225 [YCZ43906.1]
GT28 (1): ACNI2M_21230 (MurG) [YCZ45315.1]
GT30 (1): ACNI2M_02435 (WaaA) [YCZ46586.1]
GT35 (1): ACNI2M_01835 [YCZ46479.1]
GT51 (4): ACNI2M_22055 (MrcB) [YCZ45459.1]; ACNI2M_01500 (MtgA) [YCZ46416.1]; ACNI2M_01615 [YCZ48446.1]; ACNI2M_03055 (PbpC) [YCZ46698.1]
GT73 (1): ACNI2M_12055 [YCZ48318.1]
GT84+GH189+GH94 (1): ACNI2M_03495 [YCZ46769.1]
GT104 (1): ACNI2M_18845 (EarP) [YCZ44895.1]
GT112 (1): ACNI2M_25620 [YCZ46118.1]
GT119 (2): ACNI2M_21235 (FtsW) [YCZ45316.1]; ACNI2M_22765 (RodA) [YCZ48574.1]
GT121 (1): ACNI2M_02395 [YCZ46578.1]
GTnc (4): ACNI2M_13240 [YCZ48513.1]; ACNI2M_02375 [YCZ46574.1]; ACNI2M_02380 [YCZ46575.1]; ACNI2M_13370 (NrfB) [YCZ43931.1]
PL5 (1): ACNI2M_21525 [YCZ45367.1]
CE4 (1): ACNI2M_08065 (PuuE) [YCZ47602.1]
CE11 (1): ACNI2M_21200 (LpxC) [YCZ45309.1]
AA10+CBM12 (1): ACNI2M_15795 [YCZ44363.1]
CBM48+GH13 (3): ACNI2M_15930 (GlgX) [YCZ44385.1]; ACNI2M_15945 (GlgB) [YCZ44388.1]; ACNI2M_15910 (TreZ) [YCZ44381.1]
CBM50 (4): ACNI2M_24455 (LysM) [YCZ45897.1]; ACNI2M_15540 [YCZ44318.1]; ACNI2M_06270 [YCZ47272.1]; ACNI2M_02575 [YCZ46613.1]